MapMan bin: Protein translocation > peroxisome > importomer translocation system > receptor polyubiquitination system > component Pex10
Species: Medicago truncatula
Database: MapMan bin assignment (PLAZA 5.0)
Identifier: 23.4.1.4.2
Parent bin: Protein translocation > peroxisome > importomer translocation system > receptor polyubiquitination system

Genes assigned to this bin (1):
- Medtr1g015390
